# ECM-receptor interaction - Necator americanus (New World hookworm)
KEGG pathway nai04512
Organism: Necator americanus (New World hookworm) (Eukaryotes > Animals > other Ecdysozoa > Nematodes)
Genes are placed on KEGG's reference pathway by orthology. The organism may not use every step.
Class: Environmental Information Processing > Signaling molecules and interaction

[Interactions and regulation (reference wiring, genes placed by orthology)]
  NECAME_06463 [COL4A]/NECAME_10829 [COL4A] activates NECAME_15363 [ITGB1].
  NECAME_03325 [LAMC1]/NECAME_15860 [LAMB1]/NECAME_13583 [LAMA1_2] activates NECAME_15363 [ITGB1].
  NECAME_06463 [COL4A]/NECAME_10829 [COL4A] activates NECAME_15363 [ITGB1].
  NECAME_03325 [LAMC1]/NECAME_15860 [LAMB1]/NECAME_13583 [LAMA1_2] activates NECAME_15363 [ITGB1].
  NECAME_03325 [LAMC1]/NECAME_15860 [LAMB1]/NECAME_13583 [LAMA1_2] activates NECAME_15363 [ITGB1].
  NECAME_06463 [COL4A]/NECAME_10829 [COL4A] activates NECAME_15363 [ITGB1].
  NECAME_06463 [COL4A]/NECAME_10829 [COL4A] activates NECAME_15363 [ITGB1].
  NECAME_03325 [LAMC1]/NECAME_15860 [LAMB1]/NECAME_13583 [LAMA1_2] activates NECAME_15363 [ITGB1].
  NECAME_06463 [COL4A]/NECAME_10829 [COL4A] activates NECAME_15363 [ITGB1].
  NECAME_06463 [COL4A]/NECAME_10829 [COL4A] activates NECAME_15363 [ITGB1].
  NECAME_03325 [LAMC1]/NECAME_15860 [LAMB1]/NECAME_13583 [LAMA1_2] activates NECAME_15363 [ITGB1].
  NECAME_03325 [LAMC1]/NECAME_15860 [LAMB1]/NECAME_13583 [LAMA1_2] activates NECAME_05218 [DAG1].
  NECAME_03325 [LAMC1]/NECAME_15860 [LAMB1]/NECAME_13583 [LAMA1_2] activates NECAME_15363 [ITGB1].

[Genes]
  NECAME_06463: c-terminal tandem repeated domain in type 4 procollagen [K06237]
  NECAME_10829: c-terminal tandem repeated domain in type 4 procollagen [K06237]
  NECAME_13583: laminin EGF-like protein [K05637]
  NECAME_15860: hypothetical protein [K05636]
  NECAME_03325: laminin EGF-like protein [K05635]
  NECAME_04075: integrin alpha [K06584]
  NECAME_15363: integrin beta cytoplasmic domain protein [K05719]
  NECAME_05218: hypothetical protein [K06265]
